Propanoate degradation in Cellvibrio mixtus

Class: Organic acid metabolism. Proteins placed by automatic annotation (unreviewed entries).

Member: aconitate hydratase (EC 4.2.1.3); 2-methylisocitrate dehydratase (EC 4.2.1.99). Genes: CBP51_18140 (A0A266Q5F1)
  citrate = D-threo-isocitrate [RHEA:10336]
  (2S,3R)-3-hydroxybutane-1,2,3-tricarboxylate = 2-methyl-cis-aconitate + H2O [RHEA:17941]
